Organism: Brevibacillus nitrificans. Proteins placed by automatic annotation (unreviewed entries).

Sub-pathway: N-formimidoyl-L-glutamate from L-histidine
Step 1 of 3: histidine ammonia-lyase (EC 4.3.1.3). Genes: hutH (EDM59_14220, A0A3M8D6Z3), hutH (EDM59_09295, A0A3M8DP46)
  L-histidine = trans-urocanate + NH4(+) [RHEA:21232]
Step 2 of 3: urocanate hydratase (EC 4.2.1.49). Genes: hutU (EDM59_25085, A0A3M8D0Q2), EDM59_14190 (A0A3M8D6L0)
  4-imidazolone-5-propanoate = trans-urocanate + H2O [RHEA:13101]
Step 3 of 3: imidazolonepropionase (EC 3.5.2.7). Genes: hutI (EDM59_25090, A0A3M8CZ75)
  4-imidazolone-5-propanoate + H2O = N-formimidoyl-L-glutamate [RHEA:23660]

Pathway: L-histidine degradation into L-glutamate (amino-acid degradation) in Brevibacillus nitrificans.
